UDP-alpha-D-glucuronate biosynthesis in Primorskyibacter flagellatus

Class: Nucleotide-sugar biosynthesis. Proteins placed by automatic annotation (unreviewed entries).

Sub-pathway: UDP-alpha-D-glucuronate from UDP-alpha-D-glucose
Step 1 of 1: UDP-glucose 6-dehydrogenase (EC 1.1.1.22). Genes: SAMN06295998_102501 (A0A1W2A711)
  UDP-alpha-D-glucose + 2 NAD(+) + H2O = UDP-alpha-D-glucuronate + 2 NADH + 3 H(+) [RHEA:23596]
